Flp/Tad pili in Duodenibacillus massiliensis

Genome GCF_928721995.1 (Betaproteobacteria); 1 of 12 orthologous groups present.

- TadD, Flp/Tad pilus assembly pilotin TadD, contains TPR repeats (COG5010): NXF97_RS01030 (WP_274956124.1, 191 aa)
Not found in this genome: CpaA (COG4960), CpaB (COG3745), CpaC (COG4964), CpaE (COG4963), CpaF (COG4962), Flp (COG3847), RcpB (COG6008), TadB (COG4965), TadC (COG2064), TadE (COG4961), TadF (COG6007)
